A KEGG organism pathway
Organism: Diabrotica virgifera virgifera (western corn rootworm) (Eukaryotes > Animals > Insects > Coleoptera)
The steps and any description are KEGG's general ones. This genome's genes are matched to them by orthology.

Reaction sequence 1:
1. Tetrahydrofolate <=> 5,10-Methylenetetrahydrofolate. 5,10-Methylenetetrahydrofolate + Glycine + H2O <=> Tetrahydrofolate + L-Serine (R00945, EC 2.1.2.1). Catalysed by glycine hydroxymethyltransferase: Shmt (114332916).
2. 5,10-Methylenetetrahydrofolate <=> 5,10-Methenyltetrahydrofolate. 5,10-Methylenetetrahydrofolate + NADP+ <=> 5,10-Methenyltetrahydrofolate + NADPH (R01220, EC 1.5.1.5). Catalysed by methylenetetrahydrofolate dehydrogenase (NADP+) / methenyltetrahydrofolate cyclohydrolase / formyltetrahydrofolate synthetase: pug (114327777). Alternatively: 5,10-Methylenetetrahydrofolate + NAD+ <=> 5,10-Methenyltetrahydrofolate + NADH (R01218, EC 1.5.1.15). Catalysed by methylenetetrahydrofolate dehydrogenase(NAD+) / 5,10-methenyltetrahydrofolate cyclohydrolase: Nmdmc (126890644).
3. 5,10-Methenyltetrahydrofolate <=> 10-Formyltetrahydrofolate. 5,10-Methenyltetrahydrofolate + H2O <=> 10-Formyltetrahydrofolate + H+ (R01655, EC 3.5.4.9). Catalysed by methylenetetrahydrofolate dehydrogenase (NADP+) / methenyltetrahydrofolate cyclohydrolase / formyltetrahydrofolate synthetase: pug; methylenetetrahydrofolate dehydrogenase(NAD+) / 5,10-methenyltetrahydrofolate cyclohydrolase: Nmdmc.
4. 10-Formyltetrahydrofolate <=> Tetrahydrofolate. Tetrahydrofolate + Formate + ATP <=> ADP + Orthophosphate + 10-Formyltetrahydrofolate (R00943, EC 6.3.4.3). Catalysed by methylenetetrahydrofolate dehydrogenase (NADP+) / methenyltetrahydrofolate cyclohydrolase / formyltetrahydrofolate synthetase: pug.

Reaction sequence 2:
1. L-Methionine => S-Adenosyl-L-methionine. Orthophosphate + Diphosphate + S-Adenosyl-L-methionine <=> ATP + L-Methionine + H2O (R00177, EC 2.5.1.6). Catalysed by S-adenosylmethionine synthetase: 114326772.
2. S-Adenosyl-L-methionine => S-Adenosyl-L-homocysteine. S-Adenosyl-L-methionine + DNA cytosine <=> S-Adenosyl-L-homocysteine + 5-Methylcytosine in DNA (R04858, EC 2.1.1.37). Catalysed by DNA (cytosine-5)-methyltransferase 1: 114334004, 114338604.
3. S-Adenosyl-L-homocysteine => L-Homocysteine. S-Adenosyl-L-homocysteine + H2O <=> Adenosine + L-Homocysteine (R00192, EC 3.13.2.1). Catalysed by adenosylhomocysteinase: 126883168, AhcyL1 (126893415).
4. L-Serine + L-Homocysteine => L-Cystathionine. L-Serine + L-Homocysteine <=> L-Cystathionine + H2O (R01290, EC 4.2.1.22). Catalysed by cystathionine beta-synthase: 114324951, 114334177, 114336914, 114336915.

Further reactions:
  Sarcosine => Glycine. Sarcosine + Tetrahydrofolate + Electron-transferring flavoprotein <=> Glycine + 5,10-Methylenetetrahydrofolate + Reduced electron-transferring flavoprotein (R00611, EC 1.5.8.3). Catalysed by sarcosine dehydrogenase: 126884307.
  Betaine aldehyde => Betaine. Betaine aldehyde + NAD+ + H2O <=> Betaine + NADH + 2 H+ (R02565, EC 1.2.1.8). Catalysed by aldehyde dehydrogenase family 7 member A1: Aldh7A1 (114326553).
  Betaine aldehyde => Betaine. Betaine aldehyde + NADP+ + H2O <=> Betaine + NADPH + 2 H+ (R02566, EC 1.2.1.8). Catalysed by aldehyde dehydrogenase family 7 member A1: Aldh7A1.
  Tetrahydrofolate <=> 5,10-Methylenetetrahydrofolate. [Protein]-S8-aminomethyldihydrolipoyllysine + Tetrahydrofolate <=> Dihydrolipoylprotein + 5,10-Methylenetetrahydrofolate + Ammonia (R04125, EC 2.1.2.10). Catalysed by glycine cleavage system T protein (aminomethyltransferase): 114324435.
  5,10-Methylenetetrahydrofolate <=> Dihydrofolate. dUMP + 5,10-Methylenetetrahydrofolate <=> Dihydrofolate + dTMP (R02101, EC 2.1.1.45). Catalysed by thymidylate synthase: 114334462.
  Dihydrofolate <=> Tetrahydrofolate. Tetrahydrofolate + NAD+ <=> Dihydrofolate + NADH + H+ (R00936, EC 1.5.1.3). Catalysed by dihydrofolate reductase: 126880619.
  Dihydrofolate <=> Tetrahydrofolate. Tetrahydrofolate + NADP+ <=> Dihydrofolate + NADPH + H+ (R00939, EC 1.5.1.3). Catalysed by dihydrofolate reductase: 126880619.
  5,10-Methenyltetrahydrofolate => Folinic acid. Folinic acid <=> 5,10-Methenyltetrahydrofolate + H2O (R02300, EC 2.1.2.10). Catalysed by glycine cleavage system T protein (aminomethyltransferase): 114324435.
  Folinic acid => 5,10-Methenyltetrahydrofolate. ATP + Folinic acid + H+ <=> ADP + Orthophosphate + 5,10-Methenyltetrahydrofolate (R02301, EC 6.3.3.2). Catalysed by 5-formyltetrahydrofolate cyclo-ligase: 126879716.
  5,10-Methenyltetrahydrofolate => Tetrahydrofolate. 5'-Phosphoribosylglycinamide + 5,10-Methenyltetrahydrofolate + H2O <=> 5'-Phosphoribosyl-N-formylglycinamide + Tetrahydrofolate (R04326, EC 2.1.2.2). Catalysed by phosphoribosylamine--glycine ligase / phosphoribosylglycinamide formyltransferase / phosphoribosylformylglycinamidine cyclo-ligase: Gart (114339287).
  10-Formyltetrahydrofolate => Tetrahydrofolate. 10-Formyltetrahydrofolate + NADP+ + H2O <=> Tetrahydrofolate + CO2 + NADPH + H+ (R00941, EC 1.5.1.6). Catalysed by formyltetrahydrofolate dehydrogenase: 126882285.
  10-Formyltetrahydrofolate <=> Tetrahydrofolate. 10-Formyltetrahydrofolate + 5'-Phosphoribosylglycinamide <=> Tetrahydrofolate + 5'-Phosphoribosyl-N-formylglycinamide (R04325, EC 2.1.2.2). Catalysed by phosphoribosylamine--glycine ligase / phosphoribosylglycinamide formyltransferase / phosphoribosylformylglycinamidine cyclo-ligase: Gart.
  10-Formyltetrahydrofolate <=> Tetrahydrofolate. 10-Formyltetrahydrofolate + 1-(5'-Phosphoribosyl)-5-amino-4-imidazolecarboxamide <=> Tetrahydrofolate + 1-(5'-Phosphoribosyl)-5-formamido-4-imidazolecarboxamide (R04560, EC 2.1.2.3). Catalysed by phosphoribosylaminoimidazolecarboxamide formyltransferase / IMP cyclohydrolase: 114329567.
  Glycine + S-Adenosyl-L-methionine => Sarcosine + S-Adenosyl-L-homocysteine. S-Adenosyl-L-methionine + Glycine <=> S-Adenosyl-L-homocysteine + Sarcosine (R00367, EC 2.1.1.20). Catalysed by glycine N-methyltransferase: 114342981.
  L-Homocysteine => L-Methionine. S-Methyl-L-methionine + L-Homocysteine <=> 2 L-Methionine (R11063, EC 2.1.1.10). Catalysed by homocysteine S-methyltransferase: 114340192.
  Folate => Tetrahydrofolate. Tetrahydrofolate + 2 NAD+ <=> Folate + 2 NADH + 2 H+ (R00937, EC 1.5.1.3). Catalysed by dihydrofolate reductase: 126880619.
  Folate => Tetrahydrofolate. Tetrahydrofolate + 2 NADP+ <=> Folate + 2 NADPH + 2 H+ (R00940, EC 1.5.1.3). Catalysed by dihydrofolate reductase: 126880619.
  Folate <=> Dihydrofolate. Dihydrofolate + NAD+ <=> Folate + NADH + H+ (R02235, EC 1.5.1.3). Catalysed by dihydrofolate reductase: 126880619.
  Folate <=> Dihydrofolate. Dihydrofolate + NADP+ <=> Folate + NADPH + H+ (R02236, EC 1.5.1.3). Catalysed by dihydrofolate reductase: 126880619.

Other genes on the map:
  114329922: glycine dehydrogenase (decarboxylating), mitochondrial [K00281; EC 1.4.4.2]
  114341929: dihydrolipoyl dehydrogenase, mitochondrial [K00382; EC 1.8.1.4]
  ppl (114334920): glycine cleavage system H protein, mitochondrial [K02437]
  126887477: methylenetetrahydrofolate reductase

The pathway described above: One carbon pool by folate - Diabrotica virgifera virgifera (western corn rootworm)
KEGG pathway dvv00670
Class: Metabolism > Metabolism of cofactors and vitamins

Modules complete in this genome:
  Methionine degradation (M00035)
  C1-unit interconversion, eukaryotes (M00141)
  Glycine cleavage system (M00621)
